Organism: Humulus lupulus
Source: HopCyc enzyme list, placed on PMN pathways by enzyme name (computationally predicted pathway/genome database)

Steps:
1. phosphoenolpyruvate + D-erythrose 4-phosphate + H2O => 3-deoxy-D-arabino-heptulosonate 7-phosphate + phosphate (EC 2.5.1.54)
   enzyme: 3-deoxy-7-phosphoheptulonate synthase, encoded by 000240F.G3, 000808F.G23, 004705F.G4, 002714F.G3, 007360F.G4, 001367F.G26, 010086F.G6
2. 3-deoxy-D-arabino-heptulosonate 7-phosphate => 3-dehydroquinate + phosphate (EC 4.2.3.4)
   enzyme: 3-dehydroquinate synthase, encoded by 003045F.G13, 002327F.G6
3. 3-dehydroquinate => H2O + 3-dehydroshikimate (EC 4.2.1.10)
   enzyme: 3-dehydroquinate dehydratase, encoded by 005910F.G9
4. H+ + 3-dehydroshikimate + NADPH => shikimate + NADP+ (EC 1.1.1.25)
   enzyme: shikimate dehydrogenase, encoded by 001960F.G13, 002088F.G11, 002550F.G13, 004677F.G7, 009154F.G2, 000598F.G2, 002222F.G6, 002851F.G4, 000760F.G51, 000760F.G44, 005232F.G3, 000943F.G18, 004254F.G6, 006644F.G2, 001753F.G10, 005196F.G14, 003721F.G1, 005910F.G9, 003782F.G8, 001444F.G10, 000575F.G9, 001391F.G3, 002852F.G13, 005247F.G11, 006940F.G7, 000403F.G20
5. shikimate + ATP => H+ + shikimate 3-phosphate + ADP (EC 2.7.1.71)
   enzyme: shikimate kinase, encoded by 000265F.G14, 000265F.G17
6. shikimate 3-phosphate + phosphoenolpyruvate => 5-enolpyruvoyl-shikimate 3-phosphate + phosphate (EC 2.5.1.19)
   enzyme: 3-phosphoshikimate 1-carboxyvinyltransferase, encoded by 002182F.G27, 003486F.G6
7. 5-enolpyruvoyl-shikimate 3-phosphate => phosphate + chorismate (EC 4.2.3.5)
   enzyme: chorismate synthase, encoded by 001079F.G10, 000726F.G14

Genes (41): 000240F.G3, 000808F.G23, 004705F.G4, 002714F.G3, 007360F.G4, 001367F.G26, 010086F.G6, 003045F.G13, 002327F.G6, 005910F.G9, 001960F.G13, 002088F.G11, 002550F.G13, 004677F.G7, 009154F.G2, 000598F.G2, 002222F.G6, 002851F.G4, 000760F.G51, 000760F.G44, 005232F.G3, 000943F.G18, 004254F.G6, 006644F.G2, 001753F.G10, 005196F.G14, 003721F.G1, 003782F.G8, 001444F.G10, 000575F.G9, 001391F.G3, 002852F.G13, 005247F.G11, 006940F.G7, 000403F.G20, 000265F.G14, 000265F.G17, 002182F.G27, 003486F.G6, 001079F.G10, 000726F.G14

Pathway name: chorismate biosynthesis I

Identifier: ARO-PWY
Synonyms: aromatic amino acid biosynthesis; shikimate pathway
Pathway class: Chorismate Biosynthesis
Sub-pathways: chorismate biosynthesis from 3-dehydroquinate; 3-dehydroquinate biosynthesis I
Linked pathways: D-erythrose 4-phosphate -> pentose phosphate pathway (non-oxidative branch)
Evidence in the reference record: computational

Summary (from the reference record of this pathway):
Chorismate is an important intermediate that leads to the biosyntrhesis of several essential metabolites, including the aromatic amino acids L-phenylalanine, L-tyrosine and L-tryptophan, vitamins E and K, ubiquinone and certain siderophores [PMID 4200844, 2279393]. In this pathway, which is often referred to as the shikimate pathway, chorismate is synthesized from the central metabolite D-erythrose 4-phosphate. The pathway is found in prokaryotes (mostly bacteria) and several eukaryotes, including ascomycete fungi, apicomplexans, plants and algae [PMID 16963634]. The presence of the pathway in many parasites and pathogens, but not in metazoa, makes it a prime drug target [PMID 17348836]. The broad-spectrum systemic herbicide glyphosate, which is used to kill weeds (known best under the tradename Roundup) is an inhibitor of the enzyme 5-enolpyruvylshikimate-3-phosphate synthase (EC 2.5.1.19), which catalyzes a reaction in the pathway (the condensation of shikimate 3-phosphate and phosphoenolpyruvate to form 5-enolpyruvoyl-shikimate 3-phosphate). The organization and structure of the shikimate pathway enzymes varies between taxonomic groups [PMID 2824247], with a differential distribution of fused genes. In most prokaryotes the seven shikimate pathway enzymes are encoded as separate polypeptides. The plant enzymes (which are nucleus encoded, but assumed to function within the plastid) are also encoded as separate polypeptides, with the exception of AroD and AroE that have fused to a single bifunctional polypeptide. In contrast, all fungi, as well as the apicomplexan Toxoplasma gondii, possess a pentafunctional supergene which includes conserved domains homologous to the genes (in fusion order) AroB, AroA, AroL/K, AroD, and AroE [PMID 2825635, 14711585]. In Escherichia coli, the first reaction in the pathway is catalyzed by three separate enzymes, each of which is subject to feedback inhibition by one of the three amino acids that are synthesized from chorismate - L-phenylalanine, L-tyrosine and L-tryptophan. The enzyme subject to regulation by tryptophan (encoded by aroH) cannot be inhibited more than 60 percent, ensuring that sufficient enzymatic activity is present to permit synthesis of the other four metabolites synthesized from chorismate even in the presence of all three amino acids.
